A KEGG organism pathway
Organism: Mesorhizobium opportunistum (Prokaryotes > Bacteria > Alphaproteobacteria > Mesorhizobium)
Genes are placed on KEGG's reference pathway by orthology. The organism may not use every step.

## Reaction sequence 1 (genes listed for only part of it)
1) Chorismate <=> 4-Hydroxybenzoate. Reaction R01302. No gene is listed for this step.
2) 4-Hydroxybenzoate + all-trans-Polyprenyl diphosphate => 4-Hydroxy-3-polyprenylbenzoate. all-trans-Polyprenyl diphosphate + 4-Hydroxybenzoate <=> 4-Hydroxy-3-polyprenylbenzoate + Diphosphate (R05000, EC 2.5.1.39). Catalysed by 4-hydroxybenzoate polyprenyltransferase: Mesop_5647.
3) 4-Hydroxy-3-polyprenylbenzoate => 2-Polyprenylphenol. Reaction R04985. No gene is listed for this step.
4) 2-Polyprenylphenol => 2-Polyprenyl-6-hydroxyphenol. Reaction R08768. No gene is listed for this step.
5) 2-Polyprenyl-6-hydroxyphenol => 2-Polyprenyl-6-methoxyphenol. 2-Polyprenyl-6-hydroxyphenol + S-Adenosyl-L-methionine <=> 2-Polyprenyl-6-methoxyphenol + S-Adenosyl-L-homocysteine (R08769, EC 2.1.1.222). Catalysed by 2-polyprenyl-6-hydroxyphenyl methylase / 3-demethylubiquinone-9 3-methyltransferase: Mesop_1656.
6) 2-Polyprenyl-6-methoxyphenol => 2-Methoxy-6-all-trans-polyprenyl-1,4-benzoquinol. 2-Polyprenyl-6-methoxyphenol + Oxygen <=> 2-Methoxy-6-all-trans-polyprenyl-1,4-benzoquinol + H2O (R12658, EC 1.14.13.-). Catalysed by 2-octaprenyl-6-methoxyphenol hydroxylase: Mesop_1065, Mesop_4488.
7) 2-Methoxy-6-all-trans-polyprenyl-1,4-benzoquinol => 5-Methoxy-2-methyl-3-(all-trans-polyprenyl)benzene-1,4-diol. S-Adenosyl-L-methionine + 2-Methoxy-6-all-trans-polyprenyl-1,4-benzoquinol <=> S-Adenosyl-L-homocysteine + 5-Methoxy-2-methyl-3-(all-trans-polyprenyl)benzene-1,4-diol (R09737, EC 2.1.1.201). Catalysed by demethylmenaquinone methyltransferase / 2-methoxy-6-polyprenyl-1,4-benzoquinol methylase: Mesop_1827.
8) 5-Methoxy-2-methyl-3-(all-trans-polyprenyl)benzene-1,4-diol => 3-Demethylubiquinol. Reaction R12067. No gene is listed for this step.
9) 3-Demethylubiquinol => Ubiquinol. S-Adenosyl-L-methionine + 3-Demethylubiquinol <=> S-Adenosyl-L-homocysteine + Ubiquinol (R12657, EC 2.1.1.64). Catalysed by 2-polyprenyl-6-hydroxyphenyl methylase / 3-demethylubiquinone-9 3-methyltransferase: Mesop_1656.

## Further reactions
- Demethylmenaquinol => Menaquinol. Demethylmenaquinol + S-Adenosyl-L-methionine <=> Menaquinol + S-Adenosyl-L-homocysteine (R09736, EC 2.1.1.163). Catalysed by demethylmenaquinone methyltransferase / 2-methoxy-6-polyprenyl-1,4-benzoquinol methylase: Mesop_1827.
- Phylloquinone => Phylloquinol. Phylloquinone + NADH + H+ <=> Phylloquinol + NAD+ (R03816, EC 1.6.5.2). Catalysed by NAD(P)H dehydrogenase (quinone): Mesop_2797, Mesop_5279, Mesop_3819; NAD(P)H dehydrogenase (quinone): Mesop_3648.
- Menaquinone => Menaquinol. Menaquinone + H+ + NADH <=> Menaquinol + NAD+ (R02964, EC 1.6.5.2). Catalysed by NAD(P)H dehydrogenase (quinone): Mesop_2797, Mesop_5279, Mesop_3819; NAD(P)H dehydrogenase (quinone): Mesop_3648.
- 3-(4-Hydroxyphenyl)pyruvate => Homogentisate. 3-(4-Hydroxyphenyl)pyruvate + Oxygen <=> Homogentisate + CO2 (R02521, EC 1.13.11.27). Catalysed by 4-hydroxyphenylpyruvate dioxygenase: Mesop_5013.
- 2-Polyprenyl-6-methoxyphenol + Oxygen <=> 2-Polyprenyl-6-methoxy-1,4-benzoquinone + H2O (R08773, EC 1.14.13.-). Catalysed by 2-octaprenyl-6-methoxyphenol hydroxylase: Mesop_1065, Mesop_4488.
- 2-Polyprenyl-6-methoxy-1,4-benzoquinone + S-Adenosyl-L-methionine <=> 2-Polyprenyl-3-methyl-6-methoxy-1,4-benzoquinone + S-Adenosyl-L-homocysteine (R08774). Catalysed by demethylmenaquinone methyltransferase / 2-methoxy-6-polyprenyl-1,4-benzoquinol methylase: Mesop_1827.

The pathway described above: Ubiquinone and other terpenoid-quinone biosynthesis - Mesorhizobium opportunistum
KEGG pathway mop00130
Class: Metabolism > Metabolism of cofactors and vitamins
